plant sterol biosynthesis II

Organism: Zea mays CML103
Source: MaizeGDB_E2P2_CML103 E2P2 pathway table (computationally predicted pathway/genome database)

Reaction steps:
[epoxysqualene biosynthesis]
1. 2 (2E,6E)-farnesyl diphosphate + NAD(P)H + H+ <=> squalene + 2 diphosphate + NAD(P)+ (EC 2.5.1.21; RXN-13162)
   enzyme: squalene synthase, encoded by Zm00021ab061730, Zm00021ab215570, Zm00021ab228670
2. squalene + dioxygen + a reduced [NADPH-hemoprotein reductase] => (3S)-2,3-epoxy-2,3-dihydrosqualene + H2O + an oxidized [NADPH-hemoprotein reductase] (EC 1.14.14.17; SQUALENE-MONOOXYGENASE-RXN)
   enzyme: squalene monooxygenase, encoded by Zm00021ab009890, Zm00021ab405680
3. (3S)-2,3-epoxy-2,3-dihydrosqualene => cycloartenol (EC 5.4.99.8; CYCLOARTENOL-SYNTHASE-RXN)
   enzyme: cycloartenol synthase, encoded by Zm00021ab087450, Zm00021ab211230, Zm00021ab234800, Zm00021ab267210, Zm00021ab342290, Zm00021ab342310
4. cycloartenol + 2 ferrocytochrome b5 + dioxygen + 2 H+ => 4α-hydroxymethyl,4β,14α-dimethyl-9β,19-cyclo-5α-cholest-24-en-3β-ol + 2 ferricytochrome b5 + H2O (EC 1.14.13; RXN-11946)
   no enzyme is linked to this step in the database
5. 4α-hydroxymethyl,4β,14α-dimethyl-9β,19-cyclo-5α-cholest-24-en-3β-ol + 2 ferrocytochrome b5 + dioxygen + 2 H+ => 4α-formyl,4β,14α-dimethyl-9β,19-cyclo-5α-cholest-24-en-3β-ol + 2 ferricytochrome b5 + 2 H2O (EC 1.14.13; RXN-11947)
   no enzyme is linked to this step in the database
6. 4α-formyl,4β,14α-dimethyl-9β,19-cyclo-5α-cholest-24-en-3β-ol + 2 ferrocytochrome b5 + dioxygen + H+ => 4α-carboxy,4β,14α-dimethyl-9β,19-cyclo-5α-cholest-24-en-3β-ol + 2 ferricytochrome b5 + H2O (EC 1.14.13; RXN-11948)
   no enzyme is linked to this step in the database
7. 4α-carboxy,4β,14α-dimethyl-9β,19-cyclo-5α-cholest-24-en-3β-ol + NAD+ => 4α,14α-dimethyl-9β,19-cyclo-5α-cholest-24-en-3-one + NADH + CO2 (EC 1.1.1; RXN-11949)
   no enzyme is linked to this step in the database
8. 2 H+ + 2 NADPH + 4α,14α-dimethyl-9β,19-cyclo-5α-cholest-24-en-3-one => 2 NADP+ + 2 4α,14α-dimethyl-9β,19-cyclo-5α-cholest-24-en-3β-ol (EC 1.1.1; RXN-11950)
   no enzyme is linked to this step in the database
9. 4α,14α-dimethyl-9β,19-cyclo-5α-cholest-24-en-3β-ol => 4α,14α-dimethyl-5α-cholesta-8,24-dien-3β-ol (EC 5.5.1; RXN-11876)
   no enzyme is linked to this step in the database
10. 4α,14α-dimethyl-5α-cholesta-8,24-dien-3β-ol + 3 dioxygen + 3 reduced [NADPH-hemoprotein reductase] => 4α-methyl-5α-cholesta-8,14,24-trien-3β-ol + formate + 4 H2O + 3 oxidized [NADPH-hemoprotein reductase] + H+ (EC 1.14.14.154; RXN-11881)
   no enzyme is linked to this step in the database
11. 4α-methyl-5α-cholesta-8,14,24-trien-3β-ol + NADPH + H+ => 4α-methyl-zymosterol + NADP+ (EC 1.3.1; RXN-11878)
   no enzyme is linked to this step in the database
12. 4α-methyl-zymosterol <=> 4α-methyl-5α-cholesta-7,24-dien-3β-ol (EC 5.3.3.5; RXN-11884)
   no enzyme is linked to this step in the database
13. 4α-methyl-5α-cholesta-7,24-dien-3β-ol + dioxygen + 2 ferrocytochrome b5 + 2 H+ => 4α-hydroxymethyl-5α-cholesta-7,24-dien-3β-ol + 2 ferricytochrome b5 + H2O (EC 1.14.13; RXN-11956)
   no enzyme is linked to this step in the database
14. 4α-hydroxymethyl-5α-cholesta-7,24-dien-3β-ol + dioxygen + 2 ferrocytochrome b5 + 2 H+ => 4α-formyl-5α-cholesta-7,24-dien-3β-ol + 2 ferricytochrome b5 + 2 H2O (EC 1.14.13; RXN-11957)
   no enzyme is linked to this step in the database
15. 4α-formyl-5α-cholesta-7,24-dien-3β-ol + dioxygen + 2 ferrocytochrome b5 + H+ => 4α-carboxy-5α-cholesta-7,24-dien-3β-ol + 2 ferricytochrome b5 + H2O (EC 1.14.13; RXN-11958)
   no enzyme is linked to this step in the database
16. 4α-carboxy-5α-cholesta-7,24-dien-3β-ol + NAD+ => 5α-cholesta-7,24-dien-3-one + NADH + CO2 (EC 1.1.1.eh; RXN-11959)
   no enzyme is linked to this step in the database
17. 2 H+ + 2 NADPH + 5α-cholesta-7,24-dien-3-one => 2 NADP+ + 2 5α-cholesta-7,24-dien-3β-ol (EC 1.1.1; RXN-11961)
   no enzyme is linked to this step in the database
18. 5α-cholesta-7,24-dien-3β-ol + 2 ferrocytochrome b5 + dioxygen + 2 H+ => 7-dehydrodesmosterol + 2 ferricytochrome b5 + 2 H2O (EC 1.14.19.20; RXN-11887)
   enzyme: Delta(7)-sterol 5(6)-desaturase, encoded by Zm00021ab125940, Zm00021ab341220
19. 7-dehydrodesmosterol + NADPH + H+ => desmosterol + NADP+ (EC 1.3.1.21; RXN66-27)
   enzyme: 7-dehydrocholesterol reductase, encoded by Zm00021ab244340
20. desmosterol + NADPH + H+ => cholesterol + NADP+ (EC 1.3.1.72; RXN66-28)
   enzyme: Delta(24)-sterol reductase, encoded by Zm00021ab193020, Zm00021ab231820

Genes (16): Zm00021ab061730, Zm00021ab215570, Zm00021ab228670, Zm00021ab009890, Zm00021ab405680, Zm00021ab087450, Zm00021ab211230, Zm00021ab234800, Zm00021ab267210, Zm00021ab342290, Zm00021ab342310, Zm00021ab125940, Zm00021ab341220, Zm00021ab244340, Zm00021ab193020, Zm00021ab231820

Identifier: PWY-6663
Synonyms: cholesterol biosynthesis IV (plants)
Pathway class: Triterpenoid Biosynthesis; Sterol Biosynthesis
Sub-pathways: epoxysqualene biosynthesis
Linked pathways: (2E,6E)-farnesyl diphosphate -> trans, trans-farnesyl diphosphate biosynthesis
Evidence in the reference record: computational

Summary (from the reference record of this pathway):
General Background Sterols are isoprenoid-derived molecules that have essential functions in eukaryotes in general, and in higher plants in particular. In vertebrates cholesterol is by far the major sterol, whereas a mixture of various sterols is present in higher plants: sitosterol (usually predominant), stigmasterol, campesterol, isofucosterol, brassicasterol and cholesterol. Sterols are present in three forms: free sterols (the major form with a free 3β-hydroxyl), steryl esters and steryl glucosides. Free sterols are integral components of the membrane lipid bilayer and thus interact with some molecular species of phosphoglycero(sphingo) lipids. The extent of this interaction plays a functional role in the regulation of membrane fluidity and permeability. Sterols have also been shown to play important roles in embryonic development of vertebrates and the formation of membrane microdomains (rafts), which may constitute signaling centers for multiple pathways [PMID 11278759]. Finally, sterols are precursors of compounds with a high physiological activity such as brassinosteroids, an important class of plant hormones involved in growth and development [PMID 8602526], ecdysteroids in invertebrates [PMID 7791536] and plants, and antheridiol and oogoniols, sexual pheromones of aquatic fungi belonging to the saprolegniale class [PMID 1913877]. In plants: There is evidence that cholesterol is made in small amounts in Arabidopsis [PMID 12215500, 11319028] and pea [PMID 10198111] under normal conditions, though it may be present at higher levels in some members of the Solanaceae family [PMID 15377227, 12692338], such as potato [PMID 12692338]. In Arabidopsis this level rises when upstream enzymatic activities are disrupted [PMID 12215500, 11319028, 15078327, 12100483]. While our knowledge of the major sterol biosynthesis pathway in plants (see plant sterol biosynthesis I) has benefitted greatly from the study of Arabidopsis thaliana and the accumulated intermediates that form when key biosynthetic enzymes are inactivated through mutation, this research has not fully clarified the path of cholesterol biosynthesis in this species. Similar questions remain about the biosynthesis of cholesterol in other plant species. For example, alternative pathways that utilize lanosterol may exist [PMID 19139393]. However, the steps depicted in this pathway involve the same sequence of enzymatic modifications described in plant sterol biosynthesis I and may involve many of the same enzymes.
